One subsystem of EMBL GEMs Hyphomicrobium nitrativorans NL23, a genome-scale metabolic model of Hyphomicrobium nitrativorans NL23: 128 reactions and 43 genes.
The model file names no subsystems; reactions are grouped by the subsystem or pathway that their identifiers have in BiGG, VMH, KEGG or MetaCyc, so a group may be only a fragment of its pathway.

1. 3-oxoacyl-[acyl-carrier-protein] reductase (n-C4:0), EC 1.1.1.100
   Acetoacetyl-ACP + H+ + NADPH <=> (3R)-3-Hydroxyacyl-[acyl-carrier protein] + NADP+  (cytosol)
   Genes: WP_023786014.1 or WP_023786256.1 or WP_023787208.1 or WP_023787414.1 or WP_023787608.1

2. 3-hydroxyacyl-[acyl-carrier-protein] dehydratase (n-C4:0), EC 4.2.1.58
   (3R)-3-Hydroxyacyl-[acyl-carrier protein] => But-2-enoyl-[acyl-carrier protein] + H2O  (cytosol)
   Genes: WP_023785630.1 or WP_023786851.1 or WP_023788064.1

3. Enoyl-[acyl-carrier-protein] reductase (NADH) (n-C4:0), EC 2.3.1.-
   But-2-enoyl-[acyl-carrier protein] + H+ + NADH => Butyryl-ACP (n-C4:0ACP) + NAD+  (cytosol)
   Genes: WP_023787025.1

4. 3-oxoacyl-[acyl-carrier-protein] synthase (n-C6:0), EC 2.3.1.86
   Butyryl-ACP (n-C4:0ACP) + H+ + Malonyl-[acyl-carrier protein] => 3-Oxohexanoyl-[acyl-carrier protein] + Acyl carrier protein + CO2  (cytosol)
   Genes: WP_023785629.1 or WP_023787607.1 or WP_023788675.1 or WP_051388548.1

5. 3-oxoacyl-[acyl-carrier-protein] reductase (n-C6:0), EC 2.3.1.86
   3-Oxohexanoyl-[acyl-carrier protein] + H+ + NADPH <=> (R)-3-Hydroxyhexanoyl-[acyl-carrier protein] + NADP+  (cytosol)
   Genes: WP_023786014.1 or WP_023786256.1 or WP_023787208.1 or WP_023787414.1 or WP_023787608.1

6. 3-hydroxyacyl-[acyl-carrier-protein] dehydratase (n-C6:0), EC 4.2.1.59
   (R)-3-Hydroxyhexanoyl-[acyl-carrier protein] => H2O + Trans-Hex-2-enoyl-[acyl-carrier protein]  (cytosol)
   Genes: WP_023785630.1 or WP_023786851.1 or WP_023788064.1

7. Enoyl-[acyl-carrier-protein] reductase (NADH) (n-C6:0), EC 2.3.1.-
   H+ + NADH + Trans-Hex-2-enoyl-[acyl-carrier protein] => Hexanoyl-ACP (n-C6:0ACP) + NAD+  (cytosol)
   Genes: WP_023787025.1

8. 3-oxoacyl-[acyl-carrier-protein] synthase (n-C8:0), EC 2.3.1.86
   H+ + Hexanoyl-ACP (n-C6:0ACP) + Malonyl-[acyl-carrier protein] => 3-Oxooctanoyl-[acyl-carrier protein] + Acyl carrier protein + CO2  (cytosol)
   Genes: WP_023785629.1 or WP_023787607.1 or WP_023788675.1 or WP_051388548.1

9. 3-oxoacyl-[acyl-carrier-protein] reductase (n-C8:0), EC 2.3.1.86
   3-Oxooctanoyl-[acyl-carrier protein] + H+ + NADPH <=> (R)-3-Hydroxyoctanoyl-[acyl-carrier protein] + NADP+  (cytosol)
   Genes: WP_023786014.1 or WP_023786256.1 or WP_023787208.1 or WP_023787414.1 or WP_023787608.1

10. 3-hydroxyacyl-[acyl-carrier-protein] dehydratase (n-C8:0), EC 4.2.1.59
   (R)-3-Hydroxyoctanoyl-[acyl-carrier protein] => H2O + Trans-Oct-2-enoyl-[acyl-carrier protein]  (cytosol)
   Genes: WP_023785630.1 or WP_023786851.1 or WP_023788064.1

11. Enoyl-[acyl-carrier-protein] reductase (NADH) (n-C8:0), EC 2.3.1.-
   H+ + NADH + Trans-Oct-2-enoyl-[acyl-carrier protein] => NAD+ + Octanoyl-ACP (n-C8:0ACP)  (cytosol)
   Genes: WP_023787025.1

12. 3-oxoacyl-[acyl-carrier-protein] synthase (n-C10:0), EC 2.3.1.86
   H+ + Malonyl-[acyl-carrier protein] + Octanoyl-ACP (n-C8:0ACP) => 3-Oxodecanoyl-[acyl-carrier protein] + Acyl carrier protein + CO2  (cytosol)
   Genes: WP_023785629.1 or WP_023787607.1 or WP_023788675.1 or WP_051388548.1

13. 3-oxoacyl-[acyl-carrier-protein] reductase (n-C10:0), EC 2.3.1.86
   3-Oxodecanoyl-[acyl-carrier protein] + H+ + NADPH <=> (R)-3-Hydroxydecanoyl-[acyl-carrier protein] + NADP+  (cytosol)
   Genes: WP_023786014.1 or WP_023786256.1 or WP_023787208.1 or WP_023787414.1 or WP_023787608.1

14. 3-hydroxyacyl-[acyl-carrier-protein] dehydratase (n-C10:0), EC 4.2.1.59
   (R)-3-Hydroxydecanoyl-[acyl-carrier protein] => H2O + Trans-Dec-2-enoyl-[acyl-carrier protein]  (cytosol)
   Genes: WP_023785630.1 or WP_023786851.1 or WP_023788064.1

15. Enoyl-[acyl-carrier-protein] reductase (NADH) (n-C10:0), EC 2.3.1.-
   H+ + NADH + Trans-Dec-2-enoyl-[acyl-carrier protein] => Decanoyl-ACP (n-C10:0ACP) + NAD+  (cytosol)
   Genes: WP_023787025.1

16. 3-oxoacyl-[acyl-carrier-protein] synthase (n-C12:0), EC 2.3.1.86
   Decanoyl-ACP (n-C10:0ACP) + H+ + Malonyl-[acyl-carrier protein] => 3-Oxododecanoyl-[acyl-carrier protein] + Acyl carrier protein + CO2  (cytosol)
   Genes: WP_023785629.1 or WP_023787607.1 or WP_023788675.1 or WP_051388548.1

17. 3-oxoacyl-[acyl-carrier-protein] reductase (n-C12:0), EC 2.3.1.86
   3-Oxododecanoyl-[acyl-carrier protein] + H+ + NADPH <=> (R)-3-Hydroxydodecanoyl-[acyl-carrier protein] + NADP+  (cytosol)
   Genes: WP_023786014.1 or WP_023786256.1 or WP_023787208.1 or WP_023787414.1 or WP_023787608.1

18. 3-hydroxyacyl-[acyl-carrier-protein] dehydratase (n-C12:0), EC 4.2.1.59
   (R)-3-Hydroxydodecanoyl-[acyl-carrier protein] => H2O + Trans-Dodec-2-enoyl-[acyl-carrier protein]  (cytosol)
   Genes: WP_023785630.1 or WP_023786851.1 or WP_023788064.1

19. Enoyl-[acyl-carrier-protein] reductase (NADH) (n-C12:0), EC 2.3.1.-
   H+ + NADH + Trans-Dodec-2-enoyl-[acyl-carrier protein] => Dodecanoyl-ACP (n-C12:0ACP) + NAD+  (cytosol)
   Genes: WP_023787025.1

20. 3-oxoacyl-[acyl-carrier-protein] synthase (n-C14:0), EC 2.3.1.86
   Dodecanoyl-ACP (n-C12:0ACP) + H+ + Malonyl-[acyl-carrier protein] => 3-Oxotetradecanoyl-[acyl-carrier protein] + Acyl carrier protein + CO2  (cytosol)
   Genes: WP_023785629.1 or WP_023787607.1 or WP_023788675.1 or WP_051388548.1

21. 3-oxoacyl-[acyl-carrier-protein] reductase (n-C14:0), EC 2.3.1.86
   3-Oxotetradecanoyl-[acyl-carrier protein] + H+ + NADPH <=> (R)-3-Hydroxytetradecanoyl-[acyl-carrier protein] + NADP+  (cytosol)
   Genes: WP_023786014.1 or WP_023786256.1 or WP_023787208.1 or WP_023787414.1 or WP_023787608.1

22. 3-hydroxyacyl-[acyl-carrier-protein] dehydratase (n-C14:0), EC 4.2.1.59
   (R)-3-Hydroxytetradecanoyl-[acyl-carrier protein] => H2O + Trans-Tetradec-2-enoyl-[acyl-carrier protein]  (cytosol)
   Genes: WP_023785630.1 or WP_023786851.1 or WP_023788064.1

23. Enoyl-[acyl-carrier-protein] reductase (NADH) (n-C14:0), EC 2.3.1.-
   H+ + NADH + Trans-Tetradec-2-enoyl-[acyl-carrier protein] => Myristoyl-ACP (n-C14:0ACP) + NAD+  (cytosol)
   Genes: WP_023787025.1

24. 3-oxoacyl-[acyl-carrier-protein] synthase (n-C16:0), EC 2.3.1.86
   H+ + Malonyl-[acyl-carrier protein] + Myristoyl-ACP (n-C14:0ACP) => 3-Oxohexadecanoyl-[acyl-carrier protein] + Acyl carrier protein + CO2  (cytosol)
   Genes: WP_023785629.1 or WP_023787607.1 or WP_023788675.1 or WP_051388548.1

25. 3-oxoacyl-[acyl-carrier-protein] reductase (n-C16:0), EC 2.3.1.86
   3-Oxohexadecanoyl-[acyl-carrier protein] + H+ + NADPH <=> R-3-hydroxypalmitoyl-[acyl-carrier protein] + NADP+  (cytosol)
   Genes: WP_023786014.1 or WP_023786256.1 or WP_023787208.1 or WP_023787414.1 or WP_023787608.1

26. 3-hydroxyacyl-[acyl-carrier-protein] dehydratase (n-C16:0), EC 4.2.1.59
   R-3-hydroxypalmitoyl-[acyl-carrier protein] => H2O + Trans-Hexadec-2-enoyl-[acyl-carrier protein]  (cytosol)
   Genes: WP_023785630.1 or WP_023786851.1 or WP_023788064.1

27. Enoyl-[acyl-carrier-protein] reductase (NADH) (n-C16:0), EC 1.3.1.9
   H+ + NADH + Trans-Hexadec-2-enoyl-[acyl-carrier protein] => NAD+ + Palmitoyl-ACP (n-C16:0ACP)  (cytosol)
   Genes: WP_023787025.1

28. 3-oxoacyl-[acyl-carrier-protein] synthase (n-C18:0), EC 2.3.1.41
   H+ + Malonyl-[acyl-carrier protein] + Palmitoyl-ACP (n-C16:0ACP) => 3-Oxooctadecanoyl-[acyl-carrier protein] + Acyl carrier protein + CO2  (cytosol)
   Genes: WP_023785629.1 or WP_023787607.1 or WP_023788675.1 or WP_051388548.1

29. 3-oxoacyl-[acyl-carrier-protein] reductase (n-C18:0), EC 1.1.1.100
   3-Oxooctadecanoyl-[acyl-carrier protein] + H+ + NADPH <=> (R)-3-Hydroxyoctadecanoyl-[acyl-carrier protein] + NADP+  (cytosol)
   Genes: WP_023786014.1 or WP_023786256.1 or WP_023787208.1 or WP_023787414.1 or WP_023787608.1

30. 3-hydroxyacyl-[acyl-carrier-protein] dehydratase (n-C18:0), EC 4.2.1.61
   (R)-3-Hydroxyoctadecanoyl-[acyl-carrier protein] => H2O + Trans-octadec-2-enoyl-[acyl-carrier protein]  (cytosol)
   Genes: WP_023785630.1 or WP_023786851.1 or WP_023788064.1

31. Enoyl-[acyl-carrier-protein] reductase (NADH) (n-C18:0), EC 1.3.1.9
   H+ + NADH + Trans-octadec-2-enoyl-[acyl-carrier protein] => NAD+ + Octadecanoyl-ACP (n-C18:0ACP)  (cytosol)
   Genes: WP_023787025.1

32. Enoyl-[acyl-carrier-protein] reductase (NADPH) (n-C18:0), EC 1.3.1.10
   H+ + NADPH + Trans-octadec-2-enoyl-[acyl-carrier protein] => NADP+ + Octadecanoyl-ACP (n-C18:0ACP)  (cytosol)
   Genes: WP_023787025.1

33. Acyl-[acyl-carrier-protein] synthetase (n-C14:0), EC 6.2.1.20
   Acyl carrier protein + ATP + Tetradecanoate (n-C14:0) => AMP + Myristoyl-ACP (n-C14:0ACP) + Diphosphate  (cytosol)
   Genes: WP_023787514.1 or (WP_023787514.1 and WP_041316483.1)

34. Acyl-[acyl-carrier-protein] synthetase  (n-C14:1), EC 6.2.1.20
   Acyl carrier protein + ATP + Tetradecenoate (n-C14:1) => AMP + Diphosphate + Cis-tetradec-7-enoyl-[acyl-carrier protein] (n-C14:1)  (cytosol)
   Genes: WP_023787514.1 or (WP_023787514.1 and WP_041316483.1)

35. 3-oxoacyl-[acyl-carrier-protein] synthase (n-C16:1), EC 2.3.1.41
   H+ + Malonyl-[acyl-carrier protein] + Cis-tetradec-7-enoyl-[acyl-carrier protein] (n-C14:1) => 3-oxo-cis-palm-9-eoyl-[acyl-carrier protein] + Acyl carrier protein + CO2  (cytosol)
   Genes: WP_023785629.1 or WP_023787607.1 or WP_023788675.1 or WP_051388548.1

36. 3-oxoacyl-[acyl-carrier-protein] reductase (n-C16:1), EC 1.1.1.100
   3-oxo-cis-palm-9-eoyl-[acyl-carrier protein] + H+ + NADPH => (R)-3-hydroxy-cis-palm-9-eoyl-[acyl-carrier protein] + NADP+  (cytosol)
   Genes: WP_023786014.1 or WP_023786256.1 or WP_023787208.1 or WP_023787414.1 or WP_023787608.1

37. 3-hydroxyacyl-[acyl-carrier-protein] dehydratase (n-C16:1), EC 4.2.1.61
   (R)-3-hydroxy-cis-palm-9-eoyl-[acyl-carrier protein] => H2O + Trans-3-cis-9-palmitoleoyl-[acyl-carrier protein]  (cytosol)
   Genes: WP_023785630.1 or WP_023786851.1 or WP_023788064.1

38. Enoyl-[acyl-carrier-protein] reductase (NADH) (n-C16:1), EC 1.3.1.9
   H+ + NADH + Trans-3-cis-9-palmitoleoyl-[acyl-carrier protein] => Cis-hexadec-9-enoyl-[acyl-carrier protein] (n-C16:1) + NAD+  (cytosol)
   Genes: WP_023787025.1

39. 3-oxoacyl-[acyl-carrier-protein] synthase (n-C18:1), EC 2.3.1.179
   H+ + Cis-hexadec-9-enoyl-[acyl-carrier protein] (n-C16:1) + Malonyl-[acyl-carrier protein] => 3-oxo-cis-vacc-11-enoyl-[acyl-carrier protein] + Acyl carrier protein + CO2  (cytosol)
   Genes: WP_023785629.1 or WP_023787607.1 or WP_023788675.1 or WP_051388548.1

40. 3-oxoacyl-[acyl-carrier-protein] reductase (n-C18:1), EC 1.1.1.100
   3-oxo-cis-vacc-11-enoyl-[acyl-carrier protein] + H+ + NADPH => (R)-3-hydroxy-cis-vacc-11-enoyl-[acyl-carrier protein] + NADP+  (cytosol)
   Genes: WP_023786014.1 or WP_023786256.1 or WP_023787208.1 or WP_023787414.1 or WP_023787608.1

41. 3-hydroxyacyl-[acyl-carrier-protein] dehydratase (n-C18:1), EC 4.2.1.61
   (R)-3-hydroxy-cis-vacc-11-enoyl-[acyl-carrier protein] => H2O + Trans-3-cis-11-vacceoyl-[acyl-carrier protein]  (cytosol)
   Genes: WP_023785630.1 or WP_023786851.1 or WP_023788064.1

42. Enoyl-[acyl-carrier-protein] reductase (NADH) (n-C18:1), EC 1.3.1.9
   H+ + NADH + Trans-3-cis-11-vacceoyl-[acyl-carrier protein] => NAD+ + Cis-octadec-11-enoyl-[acyl-carrier protein] (n-C18:1)  (cytosol)
   Genes: WP_023787025.1

43. Enoyl-[acyl-carrier-protein] reductase (NADPH) (n-C18:1), EC 1.3.1.10
   H+ + NADPH + Trans-3-cis-11-vacceoyl-[acyl-carrier protein] => NADP+ + Cis-octadec-11-enoyl-[acyl-carrier protein] (n-C18:1)  (cytosol)
   Genes: WP_023787025.1

44. Acyl-[acyl-carrier-protein] synthetase  (n-C16:0), EC 6.2.1.20
   Acyl carrier protein + ATP + Hexadecanoate (n-C16:0) => AMP + Palmitoyl-ACP (n-C16:0ACP) + Diphosphate  (cytosol)
   Genes: WP_023787514.1 or (WP_023787514.1 and WP_041316483.1)

45. Acyl-[acyl-carrier-protein] synthetase  (n-C16:1)
   Acyl carrier protein + ATP + Hexadecenoate (n-C16:1) => AMP + Cis-hexadec-9-enoyl-[acyl-carrier protein] (n-C16:1) + Diphosphate  (cytosol)
   Genes: WP_023787514.1 or (WP_023787514.1 and WP_041316483.1)

46. Acyl-[acyl-carrier-protein] synthetase  (n-C18:1)
   Acyl carrier protein + ATP + Octadecenoate (n-C18:1) => AMP + Cis-octadec-11-enoyl-[acyl-carrier protein] (n-C18:1) + Diphosphate  (cytosol)
   Genes: WP_023787514.1 or (WP_023787514.1 and WP_041316483.1)

47. Acyl-[acyl-carrier-protein] synthetase  (n-C18:0), EC 6.2.1.20
   Acyl carrier protein + ATP + Octadecanoate (n-C18:0) => AMP + Octadecanoyl-ACP (n-C18:0ACP) + Diphosphate  (cytosol)
   Genes: WP_023787514.1 and WP_041316483.1

48. Acyl-[acyl-carrier-protein] synthetase  (n-C12:0), EC 6.2.1.
   Acyl carrier protein + ATP + Dodecanoate (n-C12:0) => AMP + Dodecanoyl-ACP (n-C12:0ACP) + Diphosphate  (cytosol)
   Genes: WP_023787514.1 and WP_041316483.1

49. Acyl-[acyl-carrier-protein] synthetase  (n-C10:0), EC 6.2.1.20
   Acyl carrier protein + ATP + Decanoate (n-C10:0) => AMP + Decanoyl-ACP (n-C10:0ACP) + Diphosphate  (cytosol)
   Genes: WP_023787514.1 and WP_041316483.1

50. Acyl-[acyl-carrier-protein] synthetase  (n-C8:0), EC 6.2.1.
   Acyl carrier protein + ATP + Octanoate (n-C8:0) => AMP + Octanoyl-ACP (n-C8:0ACP) + Diphosphate  (cytosol)
   Genes: WP_023787514.1 and WP_041316483.1

51. Enoyl-[acyl-carrier-protein] reductase (NADPH) (n-C16:1), EC 1.3.1.10
   H+ + NADPH + Trans-3-cis-9-palmitoleoyl-[acyl-carrier protein] => Cis-hexadec-9-enoyl-[acyl-carrier protein] (n-C16:1) + NADP+  (cytosol)
   Genes: WP_023787025.1

52. Enoyl-[acyl-carrier-protein] reductase (NADPH) (n-C16:0), EC 1.3.1.10
   H+ + NADPH + Trans-Hexadec-2-enoyl-[acyl-carrier protein] => NADP+ + Palmitoyl-ACP (n-C16:0ACP)  (cytosol)
   Genes: WP_023787025.1

53. Enoyl-[acyl-carrier-protein] reductase (NADPH) (n-C14:0), EC 2.3.1.86
   H+ + NADPH + Trans-Tetradec-2-enoyl-[acyl-carrier protein] => Myristoyl-ACP (n-C14:0ACP) + NADP+  (cytosol)
   Genes: WP_023787025.1

54. Enoyl-[acyl-carrier-protein] reductase (NADPH) (n-C12:0), EC 2.3.1.86
   H+ + NADPH + Trans-Dodec-2-enoyl-[acyl-carrier protein] => Dodecanoyl-ACP (n-C12:0ACP) + NADP+  (cytosol)
   Genes: WP_023787025.1

55. Enoyl-[acyl-carrier-protein] reductase (NADPH) (n-C10:0), EC 2.3.1.86
   H+ + NADPH + Trans-Dec-2-enoyl-[acyl-carrier protein] => Decanoyl-ACP (n-C10:0ACP) + NADP+  (cytosol)
   Genes: WP_023787025.1

56. Trans-2-decenoyl-ACP isomerase
   Trans-Dec-2-enoyl-[acyl-carrier protein] <=> Cis-dec-3-enoyl-[acyl-carrier protein] (n-C10:1)  (cytosol)
   Genes: WP_023785630.1 or WP_023788064.1

57. 3-oxoacyl-[acyl-carrier-protein] synthase (n-C12:1), EC 2.3.1.41
   Cis-dec-3-enoyl-[acyl-carrier protein] (n-C10:1) + H+ + Malonyl-[acyl-carrier protein] => 3-oxo-cis-dodec-5-enoyl-[acyl-carrier protein] + Acyl carrier protein + CO2  (cytosol)
   Genes: WP_023785629.1 or WP_023787607.1 or WP_023788675.1 or WP_051388548.1

58. 3-oxoacyl-[acyl-carrier-protein] reductase (n-C12:1), EC 1.1.1.100
   3-oxo-cis-dodec-5-enoyl-[acyl-carrier protein] + H+ + NADPH => (R)-3-hydroxy-cis-dodec-5-enoyl-[acyl-carrier protein] + NADP+  (cytosol)
   Genes: WP_023786014.1 or WP_023786256.1 or WP_023787208.1 or WP_023787414.1 or WP_023787608.1

59. 3-hydroxyacyl-[acyl-carrier-protein] dehydratase (n-C12:1), EC 4.2.1.61
   (R)-3-hydroxy-cis-dodec-5-enoyl-[acyl-carrier protein] => H2O + Trans-3-cis-5-dodecenoyl-[acyl-carrier protein]  (cytosol)
   Genes: WP_023785630.1 or WP_023786851.1 or WP_023788064.1

60. Enoyl-[acyl-carrier-protein] reductase (NADH) (n-C12:1), EC 1.3.1.9
   H+ + NADH + Trans-3-cis-5-dodecenoyl-[acyl-carrier protein] => Cis-dodec-5-enoyl-[acyl-carrier protein] (n-C12:1) + NAD+  (cytosol)
   Genes: WP_023787025.1

61. 3-oxoacyl-[acyl-carrier-protein] synthase (n-C14:1), EC 2.3.1.41
   Cis-dodec-5-enoyl-[acyl-carrier protein] (n-C12:1) + H+ + Malonyl-[acyl-carrier protein] => 3-oxo-cis-myristol-7-eoyl-[acyl-carrier protein] + Acyl carrier protein + CO2  (cytosol)
   Genes: WP_023785629.1 or WP_023787607.1 or WP_023788675.1 or WP_051388548.1

62. 3-oxoacyl-[acyl-carrier-protein] reductase (n-C14:1), EC 1.1.1.100
   3-oxo-cis-myristol-7-eoyl-[acyl-carrier protein] + H+ + NADPH => (R)-3-hydroxy-cis-myristol-7-eoyl-[acyl-carrier protein] + NADP+  (cytosol)
   Genes: WP_023786014.1 or WP_023786256.1 or WP_023787208.1 or WP_023787414.1 or WP_023787608.1

63. 3-hydroxyacyl-[acyl-carrier-protein] dehydratase (n-C14:1), EC 4.2.1.61
   (R)-3-hydroxy-cis-myristol-7-eoyl-[acyl-carrier protein] => H2O + Trans-3-cis-7-myristoleoyl-[acyl-carrier protein]  (cytosol)
   Genes: WP_023785630.1 or WP_023786851.1 or WP_023788064.1

64. Enoyl-[acyl-carrier-protein] reductase (NADH) (n-C14:1), EC 1.3.1.9
   H+ + NADH + Trans-3-cis-7-myristoleoyl-[acyl-carrier protein] => NAD+ + Cis-tetradec-7-enoyl-[acyl-carrier protein] (n-C14:1)  (cytosol)
   Genes: WP_023787025.1

65. Enoyl-[acyl-carrier-protein] reductase (NADPH) (n-C14:1), EC 1.3.1.10
   H+ + NADPH + Trans-3-cis-7-myristoleoyl-[acyl-carrier protein] => NADP+ + Cis-tetradec-7-enoyl-[acyl-carrier protein] (n-C14:1)  (cytosol)
   Genes: WP_023787025.1

66. Enoyl-[acyl-carrier-protein] reductase (NADPH) (n-C12:1), EC 1.3.1.10
   H+ + NADPH + Trans-3-cis-5-dodecenoyl-[acyl-carrier protein] => Cis-dodec-5-enoyl-[acyl-carrier protein] (n-C12:1) + NADP+  (cytosol)
   Genes: WP_023787025.1

67. Enoyl-[acyl-carrier-protein] reductase (NADPH) (n-C8:0), EC 2.3.1.86
   H+ + NADPH + Trans-Oct-2-enoyl-[acyl-carrier protein] => NADP+ + Octanoyl-ACP (n-C8:0ACP)  (cytosol)
   Genes: WP_023787025.1

68. Enoyl-[acyl-carrier-protein] reductase (NADPH) (n-C6:0), EC 2.3.1.86
   H+ + NADPH + Trans-Hex-2-enoyl-[acyl-carrier protein] => Hexanoyl-ACP (n-C6:0ACP) + NADP+  (cytosol)
   Genes: WP_023787025.1

69. Enoyl-[acyl-carrier-protein] reductase (NADPH) (n-C4:0), EC 2.3.1.86
   But-2-enoyl-[acyl-carrier protein] + H+ + NADPH => Butyryl-ACP (n-C4:0ACP) + NADP+  (cytosol)
   Genes: WP_023787025.1

70. D-alanine-D-alanine ligase (reversible), EC 6.3.2.4
   2 D-Alanine + ATP <=> ADP + D-Alanyl-D-alanine + H+ + Phosphate  (cytosol)
   Genes: WP_023788571.1

71. UDP-N-acetylmuramoyl-L-alanyl-D-glutamyl-meso-2,6-diaminopimeloyl-D-alanyl-D-alanine synthetase, EC 6.3.2.10
   D-Alanyl-D-alanine + ATP + UDP-N-acetylmuramoyl-L-alanyl-D-gamma-glutamyl-meso-2,6-diaminopimelate => ADP + H+ + Phosphate + UDP-N-acetylmuramoyl-L-alanyl-D-glutamyl-meso-2,6-diaminopimeloyl-D-alanyl-D-alanine  (cytosol)
   Genes: WP_081717772.1

72. Phospho-N-acetylmuramoyl-pentapeptide-transferase (meso-2,6-diaminopimelate), EC 2.7.8.13
   Undecaprenyl phosphate + UDP-N-acetylmuramoyl-L-alanyl-D-glutamyl-meso-2,6-diaminopimeloyl-D-alanyl-D-alanine => Undecaprenyl-diphospho-N-acetylmuramoyl-L-alanyl-D-glutamyl-meso-2,6-diaminopimeloyl-D-alanyl-D-alanine + UMP  (cytosol)
   Genes: WP_023788577.1

73. UDP-N-acetylglucosamine-N-acetylmuramyl-(pentapeptide)pyrophosphoryl-undecaprenol N-acetylglucosamine transferase, EC 2.4.1.227
   UDP-N-acetyl-D-glucosamine + Undecaprenyl-diphospho-N-acetylmuramoyl-L-alanyl-D-glutamyl-meso-2,6-diaminopimeloyl-D-alanyl-D-alanine => H+ + Undecaprenyl-diphospho-N-acetylmuramoyl-(N-acetylglucosamine)-L-ala-D-glu-meso-2,6-diaminopimeloyl-D-ala-D-ala + UDP  (cytosol)
   Genes: WP_023788574.1

74. Ethanolamine ammonia-lyase, EC 4.3.1.7
   Ethanolamine => Acetaldehyde + Ammonium  (cytosol)

75. Fatty-acid-CoA ligase (decanoate transport via vectoral Co-A coupling)
   ATP [cytosol] + CoA [cytosol] + Decanoate (n-C10:0) [periplasm] + H+ [periplasm] => AMP [cytosol] + Decanoyl-CoA (n-C10:0CoA) [cytosol] + H+ [cytosol] + Diphosphate [cytosol]
   Genes: WP_023787499.1

76. Fatty-acid-CoA thioesterase (decanoate), EC 3.1.2.2
   Decanoyl-CoA (n-C10:0CoA) + H2O => CoA + Decanoate (n-C10:0) + H+  (cytosol)
   Genes: WP_041317048.1

77. Fatty-acid-CoA ligase (dodecanoate transport via vectoral Co-A coupling)
   ATP [cytosol] + CoA [cytosol] + Dodecanoate (n-C12:0) [periplasm] + H+ [periplasm] => AMP [cytosol] + Dodecanoyl-CoA (n-C12:0CoA) [cytosol] + H+ [cytosol] + Diphosphate [cytosol]
   Genes: WP_023787499.1

78. Fatty-acid-CoA thioesterase (dodecanoate), EC 3.1.2.2
   Dodecanoyl-CoA (n-C12:0CoA) + H2O => CoA + Dodecanoate (n-C12:0) + H+  (cytosol)
   Genes: WP_041317048.1

79. Fatty-acid-CoA ligase (tetradecanoate transport via vectoral Co-A coupling)
   ATP [cytosol] + CoA [cytosol] + H+ [periplasm] + Tetradecanoate (n-C14:0) [periplasm] => AMP [cytosol] + H+ [cytosol] + Diphosphate [cytosol] + Tetradecanoyl-CoA (n-C14:0CoA) [cytosol]
   Genes: WP_023787499.1

80. Fatty-acid-CoA thioesterase (tetradecanoate), EC 3.1.2.2
   H2O + Tetradecanoyl-CoA (n-C14:0CoA) => CoA + H+ + Tetradecanoate (n-C14:0)  (cytosol)
   Genes: WP_023787257.1 or WP_041317048.1

81. Fatty-acid-CoA ligase (tetradecenoate transport via vectoral Co-A coupling)
   ATP [cytosol] + CoA [cytosol] + H+ [periplasm] + Tetradecenoate (n-C14:1) [periplasm] => AMP [cytosol] + H+ [cytosol] + Diphosphate [cytosol] + Tetradecenoyl-CoA (n-C14:1CoA) [cytosol]
   Genes: WP_023787499.1

82. Fatty-acid-CoA thioesterase (tetradecenoate)
   H2O + Tetradecenoyl-CoA (n-C14:1CoA) => CoA + H+ + Tetradecenoate (n-C14:1)  (cytosol)
   Genes: WP_041317048.1

83. Fatty-acid-CoA ligase (hexadecanoate transport via vectoral Co-A coupling)
   ATP [cytosol] + CoA [cytosol] + H+ [periplasm] + Hexadecanoate (n-C16:0) [periplasm] => AMP [cytosol] + H+ [cytosol] + Palmitoyl-CoA (n-C16:0CoA) [cytosol] + Diphosphate [cytosol]
   Genes: WP_023787499.1

84. Fatty-acid-CoA thioesterase (hexadecanoate), EC 3.1.2.22
   H2O + Palmitoyl-CoA (n-C16:0CoA) => CoA + H+ + Hexadecanoate (n-C16:0)  (cytosol)
   Genes: WP_023787257.1 or WP_041317048.1

85. Fatty-acid-CoA ligase (hexadecenoate transport via vectoral Co-A coupling)
   ATP [cytosol] + CoA [cytosol] + H+ [periplasm] + Hexadecenoate (n-C16:1) [periplasm] => AMP [cytosol] + H+ [cytosol] + Hexadecenoyl-CoA (n-C16:1CoA) [cytosol] + Diphosphate [cytosol]
   Genes: WP_023787499.1

86. Fatty-acid-CoA thioesterase (hexadecenoate)
   H2O + Hexadecenoyl-CoA (n-C16:1CoA) => CoA + H+ + Hexadecenoate (n-C16:1)  (cytosol)
   Genes: WP_023787257.1 or WP_041317048.1

87. Fatty-acid-CoA ligase (octadecanoate transport via vectoral Co-A coupling)
   ATP [cytosol] + CoA [cytosol] + H+ [periplasm] + Octadecanoate (n-C18:0) [periplasm] => AMP [cytosol] + H+ [cytosol] + Diphosphate [cytosol] + Stearoyl-CoA (n-C18:0CoA) [cytosol]
   Genes: WP_023787499.1

88. Fatty-acid-CoA thioesterase (octadecanoate), EC 3.1.2.2
   H2O + Stearoyl-CoA (n-C18:0CoA) => CoA + H+ + Octadecanoate (n-C18:0)  (cytosol)
   Genes: WP_041317048.1

89. Fatty-acid-CoA ligase (octadecenoate transport via vectoral Co-A coupling)
   ATP [cytosol] + CoA [cytosol] + H+ [periplasm] + Octadecenoate (n-C18:1) [periplasm] => AMP [cytosol] + H+ [cytosol] + Octadecenoyl-CoA (n-C18:1CoA) [cytosol] + Diphosphate [cytosol]
   Genes: WP_023787499.1

90. Fatty-acid-CoA thioesterase (octadecenoate)
   H2O + Octadecenoyl-CoA (n-C18:1CoA) => CoA + H+ + Octadecenoate (n-C18:1)  (cytosol)
   Genes: WP_041317048.1

91. Fatty-acid-CoA ligase (hexanoate transport via vectoral Co-A coupling)
   ATP [cytosol] + CoA [cytosol] + H+ [periplasm] + Hexanoate (n-C6:0) [periplasm] => AMP [cytosol] + H+ [cytosol] + Hexanoyl-CoA (n-C6:0CoA) [cytosol] + Diphosphate [cytosol]
   Genes: WP_023787499.1

92. Fatty-acid-CoA thioesterase (hexanoate)
   H2O + Hexanoyl-CoA (n-C6:0CoA) => CoA + H+ + Hexanoate (n-C6:0)  (cytosol)
   Genes: WP_041317048.1

93. Fatty-acid-CoA ligase (octanoate transport via vectoral Co-A coupling)
   ATP [cytosol] + CoA [cytosol] + H+ [periplasm] + Octanoate (n-C8:0) [periplasm] => AMP [cytosol] + H+ [cytosol] + Octanoyl-CoA (n-C8:0CoA) [cytosol] + Diphosphate [cytosol]
   Genes: WP_023787499.1

94. Fatty-acid-CoA thioesterase (octanoate)
   H2O + Octanoyl-CoA (n-C8:0CoA) => CoA + H+ + Octanoate (n-C8:0)  (cytosol)
   Genes: WP_041317048.1

95. Glucosamine-1-phosphate N-acetyltransferase, EC 2.3.1.157
   Acetyl-CoA + D-Glucosamine 1-phosphate => N-Acetyl-D-glucosamine 1-phosphate + CoA + H+  (cytosol)

96. UDP-N-acetylglucosamine diphosphorylase, EC 2.7.7.23
   N-Acetyl-D-glucosamine 1-phosphate + H+ + UTP => Diphosphate + UDP-N-acetyl-D-glucosamine  (cytosol)

97. UDP-N-acetylglucosamine 1-carboxyvinyltransferase, EC 2.5.1.7
   Phosphoenolpyruvate + UDP-N-acetyl-D-glucosamine => Phosphate + UDP-N-acetyl-3-O-(1-carboxyvinyl)-D-glucosamine  (cytosol)
   Genes: WP_023785499.1

98. UDP-N-acetylenolpyruvoylglucosamine reductase, EC 1.3.1.98
   H+ + NADPH + UDP-N-acetyl-3-O-(1-carboxyvinyl)-D-glucosamine => NADP+ + UDP-N-acetylmuramate  (cytosol)
   Genes: WP_023788572.1

99. UDP-N-acetylmuramoyl-L-alanine synthetase, EC 6.3.2.8
   L-Alanine + ATP + UDP-N-acetylmuramate => ADP + H+ + Phosphate + UDP-N-acetylmuramoyl-L-alanine  (cytosol)
   Genes: WP_023788573.1

100. UDP-N-acetylmuramoyl-L-alanyl-D-glutamate synthetase, EC 6.3.2.9
   ATP + D-Glutamate + UDP-N-acetylmuramoyl-L-alanine => ADP + H+ + Phosphate + UDP-N-acetylmuramoyl-L-alanyl-D-glutamate  (cytosol)
   Genes: WP_023788576.1

101. UDP-N-acetylmuramoyl-L-alanyl-D-glutamyl-meso-2,6-diaminopimelate synthetase, EC 6.3.2.13
   Meso-2,6-Diaminoheptanedioate + ATP + UDP-N-acetylmuramoyl-L-alanyl-D-glutamate => ADP + H+ + Phosphate + UDP-N-acetylmuramoyl-L-alanyl-D-gamma-glutamyl-meso-2,6-diaminopimelate  (cytosol)
   Genes: WP_023788579.1

102. Alpha-D-glucose cytidylyltransferase, EC 2.7.7.33
   CTP + D-Glucose 1-phosphate + H+ <=> Diphosphate + CDP-glucose  (cytosol)
   Genes: WP_023786274.1

103. CDP glucose 4 6 dehydratase, EC 4.2.1.45
   CDP-glucose => H2O + CDP-4-dehydro-6-deoxy-D-glucose  (cytosol)

104. CDP 4 dehydro 6 deoxyglucose reductase
   H+ + NADH + CDP-4-dehydro-6-deoxy-D-glucose => H2O + NAD+ + CDP-4-dehydro-3-6-dideoxy-D-glucose  (cytosol)

105. CDP abequose synthase
   H+ + NADH + CDP-4-dehydro-3-6-dideoxy-D-glucose => NAD+ + CDP-abequose  (cytosol)

106. Abequosyl transferase
   CDP-abequose + Undecaprenyl diphosphate galactose-rhamnose-mannose => CDP + H+ + Undecaprenyl diphosphate galactose-rhamnose-mannose-abequose  (cytosol)

107. O-antigen Acetyl-Transferase
   Acetyl-CoA + Undecaprenyl diphosphate galactose-rhamnose-mannose-abequose => CoA + Undecaprenyl diphosphate galactose-rhamnose-mannose-abequose-acetyl  (cytosol)

108. Glucose-1-phosphate thymidylyltransferase, EC 2.7.7.24
   DTTP + D-Glucose 1-phosphate + H+ => DTDPglucose + Diphosphate  (cytosol)
   Genes: WP_023786274.1

109. DTDPglucose 4,6-dehydratase, EC 4.2.1.46
   DTDPglucose => DTDP-4-dehydro-6-deoxy-D-glucose + H2O  (cytosol)
   Genes: WP_023785535.1 or WP_023786273.1

110. DTDP-4-dehydrorhamnose 3,5-epimerase, EC 5.1.3.13
   DTDP-4-dehydro-6-deoxy-D-glucose => DTDP-4-dehydro-6-deoxy-L-mannose  (cytosol)
   Genes: WP_023786272.1

111. DTDP-4-dehydrorhamnose reductase, EC 1.1.1.133
   DTDP-4-dehydro-6-deoxy-L-mannose + H+ + NADPH => DTDP-L-rhamnose + NADP+  (cytosol)
   Genes: WP_023788702.1

112. Rhamnosyl transferase
   DTDP-L-rhamnose + Undecaprenyl diphosphate galactose => DTDP + H+ + Undecaprenyl diphosphate galactose-rhamnose  (cytosol)

113. Mannosyl transferase
   GDP-D-mannose + Undecaprenyl diphosphate galactose-rhamnose => GDP + H+ + Undecaprenyl diphosphate galactose-rhamnose-mannose  (cytosol)

114. UTP-glucose-1-phosphate uridylyltransferase (irreversible), EC 2.7.7.9
   D-Glucose 1-phosphate + H+ + UTP => Diphosphate + UDPglucose  (cytosol)
   Genes: WP_023788385.1

115. UDPglucose 6-dehydrogenase, EC 1.1.1.22
   H2O + 2 NAD+ + UDPglucose => 3 H+ + 2 NADH + UDP-D-glucuronate  (cytosol)
   Genes: WP_023788103.1

116. Glutamine-fructose-6-phosphate transaminase, EC 2.6.1.16
   D-Fructose 6-phosphate + L-Glutamine => D-Glucosamine 6-phosphate + L-Glutamate  (cytosol)
   Genes: WP_023787418.1

117. Phosphoglucosamine mutase, EC 5.4.2.10
   D-Glucosamine 1-phosphate <=> D-Glucosamine 6-phosphate  (cytosol)
   Genes: WP_023787080.1

118. Glutamate racemase, EC 5.1.1.3
   D-Glutamate <=> L-Glutamate  (cytosol)
   Genes: WP_023785627.1

119. Murein D,D-carboxypeptidase (murein5px4p) (periplasm), EC 3.4.16.4
   H2O + Two disacharide linked murein units, pentapeptide crosslinked tetrapeptide (A2pm->D-ala) (middle of chain) => D-Alanine + Two disacharide linked murein units, tetrapeptide corsslinked tetrapeptide (A2pm->D-ala) (middle of chain)  (extracellular space)
   Genes: WP_081717818.1

120. Murein D,D-carboxypeptidase (murein5px4px4p) (periplasm), EC 3.4.16.4
   H2O + Three disacharide linked murein units (pentapeptide crosslinked tetrapeptide (A2pm->D-ala) tetrapeptide corsslinked tetrapeptide (A2pm->D-ala)) (middle of chain) => D-Alanine + Three disacharide linked murein units (tetrapeptide crosslinked tetrapeptide (A2pm->D-ala) & tetrapeptide corsslinked tetrapeptide (A2pm->D-ala)) (middle of chain)  (extracellular space)
   Genes: WP_081717818.1

121. Murein D,D-carboxypeptidase (murein5p5p) (periplasm), EC 3.4.16.4
   H2O + Two linked disacharide pentapeptide murein units (uncrosslinked, middle of chain) => D-Alanine + Two linked disacharide pentapeptide and tetrapeptide murein units (uncrosslinked, middle of chain)  (extracellular space)
   Genes: WP_081717818.1

122. Murein D,D-carboxypeptidase (murein5p4p) (periplasm), EC 3.4.16.4
   H2O + Two linked disacharide pentapeptide and tetrapeptide murein units (uncrosslinked, middle of chain) => D-Alanine + Two linked disacharide tetrapeptide murein units (uncrosslinked, middle of chain)  (extracellular space)
   Genes: WP_081717818.1

123. Murein D,D-carboxypeptidase (murein5p3p) (periplasm), EC 3.4.16.4
   H2O + Two linked disacharide pentapeptide and tripeptide murein units (uncrosslinked, middle of chain) => D-Alanine + Two linked disacharide tetrapeptide and tripeptide murein units (uncrosslinked, middle of chain)  (extracellular space)
   Genes: WP_081717818.1

124. Myo-inositol 1-phosphatase, EC 3.1.3.25
   H2O + 1D-myo-Inositol 1-phosphate => Myo-Inositol + Phosphate  (cytosol)
   Genes: WP_023788375.1 or WP_081717836.1

125. Undecaprenyl-diphosphatase
   H2O + Undecaprenyl diphosphate => H+ + Phosphate + Undecaprenyl phosphate  (cytosol)
   Genes: WP_023786042.1

126. Undecaprenol-phosphate galactosephosphotransferase
   2 H+ + Undecaprenyl phosphate + UDPgalactose => UMP + Undecaprenyl diphosphate galactose  (cytosol)

127. GDP-mannose phyrophosphatase, EC 3.6.1.21
   GDP-D-mannose + H2O => GMP + 2 H+ + D-Mannose 1-phosphate  (cytosol)

128. Mannose-1-phosphate guanylyltransferase (GDP), EC 2.7.7.22
   GDP + H+ + D-Mannose 1-phosphate => GDP-D-mannose + Phosphate  (cytosol)
   Genes: WP_023786309.1 or WP_041316727.1

Subsystem: Cell Envelope Biosynthesis